L-cysteine biosynthesis in Citrobacter koseri ATCC BAA-895

Class: Amino-acid biosynthesis. Proteins placed by automatic annotation (unreviewed entries).

Sub-pathway: L-cysteine from L-serine
Step 1 of 2: serine O-acetyltransferase (EC 2.3.1.30). Genes: CKO_05064 (A8ARJ4)
  L-serine + acetyl-CoA = O-acetyl-L-serine + CoA [RHEA:24560]
Step 2 of 2: cysteine synthase (EC 2.5.1.47). Genes: CKO_00369 (A8ADG9), CKO_00379 (A8ADH9)
  O-acetyl-L-serine + hydrogen sulfide = L-cysteine + acetate [RHEA:14829]
